(S)-allantoin degradation in Lupinus albus

Class: Nitrogen metabolism. Proteins placed by automatic annotation (unreviewed entries).

Sub-pathway: allantoate from (S)-allantoin
Step 1 of 1: allantoinase (EC 3.5.2.5). Genes: Lalb_Chr15g0089871 (A0A6A5PF36)
  (S)-allantoin + H2O = allantoate + H(+) [RHEA:17029]
